Gut microbiome atlas model msp_0783: Sphingolipid metabolism
Organism: unclassified Clostridiales 4 (metagenomic species pangenome msp_0783)
4 reactions.
The model file names no subsystems; reactions are grouped by the subsystem or pathway that their identifiers have in BiGG, VMH, KEGG or MetaCyc, so a group may be only a fragment of its pathway.

1. beta-D-Galactosyl-1,4-beta-D-glucosylceramide galactohydrolase (rxn02409), EC 3.2.1.23
   H2O + LacCer => beta D-Galactose + Glucocerebroside  (cytosol)

2. D-Glucosyl-N-acylsphingosine glucohydrolase (rxn01089), EC 3.2.1.45
   H2O + Glucocerebroside => D-Glucose + Ceramide  (cytosol)

3. beta-D-Galactosyl-1,4-beta-D-glucosylceramide galactohydrolase (rxn11567), EC 3.2.1.23
   H2O + LacCer => Galactose + Glucocerebroside  (cytosol)

4. Digalactosylceramide galactohydrolase (rxn11587), EC 3.2.1.22
   H2O + Digalactosylceramide => Galactose + Cerebroside  (cytosol)